# Cyanoamino acid metabolism - Paenibacillus tundrae
KEGG pathway ptun00460
Organism: Paenibacillus tundrae (Prokaryotes > Bacteria > Bacilli > Paenibacillus)
Genes are placed on KEGG's reference pathway by orthology. The organism may not use every step.
Only part of this genome's gene assignments is listed here.
Class: Metabolism > Metabolism of other amino acids

## Reactions
* Dhurrin => (S)-4-Hydroxymandelonitrile. Dhurrin + H2O <=> (S)-4-Hydroxymandelonitrile + beta-D-Glucose (R10035, EC 3.2.1.21). Catalysed by beta-glucosidase: bglX (V6W81_16220); beta-glucosidase: V6W81_03050.
* Glycine <=> L-Serine. 5,10-Methylenetetrahydrofolate + Glycine + H2O <=> Tetrahydrofolate + L-Serine (R00945, EC 2.1.2.1). Catalysed by glycine hydroxymethyltransferase: glyA (V6W81_26430).
* Prunasin => Mandelonitrile. Prunasin + H2O <=> Mandelonitrile + D-Glucose (R02558, EC 3.2.1.21). Catalysed by beta-glucosidase: bglX; beta-glucosidase: V6W81_03050.
* Amygdalin => Prunasin. Prunasin + D-Glucose <=> Amygdalin + H2O (R02985, EC 3.2.1.21). Catalysed by beta-glucosidase: bglX; beta-glucosidase: V6W81_03050.
* Lotaustralin => (2R)-2-Hydroxy-2-methylbutanenitrile. Lotaustralin + H2O <=> (2R)-2-Hydroxy-2-methylbutanenitrile + beta-D-Glucose (R10039, EC 3.2.1.21). Catalysed by beta-glucosidase: bglX; beta-glucosidase: V6W81_03050.
* Linamarin => Acetone cyanohydrin. Linamarin + H2O <=> Acetone cyanohydrin + beta-D-Glucose (R10040, EC 3.2.1.21). Catalysed by beta-glucosidase: bglX; beta-glucosidase: V6W81_03050.
